EMBL GEMs Psychroserpens jangbogonensis PAMC 27130: Transport, Inner Membrane
Organism: Psychroserpens jangbogonensis PAMC 27130
63 reactions and 22 genes.
The model file names no subsystems; reactions are grouped by the subsystem or pathway that their identifiers have in BiGG, VMH, KEGG or MetaCyc, so a group may be only a fragment of its pathway.

1. 1,2 diacylglycerol transport via flipping (periplasm to cytoplasm, n-C16:1)
   1,2-Diacyl-sn-glycerol (dihexadec-9-enoyl, n-C16:1) [periplasm] -> 1,2-Diacyl-sn-glycerol (dihexadec-9-enoyl, n-C16:1) [cytosol]

2. 2-Acyl-sn-glycero-3-phosphatidate (n-C16:1) transporter via facilitated diffusion (periplasm)
   2-hexadec-9-enoyl-sn-glycerol 3-phosphate [periplasm] -> 2-hexadec-9-enoyl-sn-glycerol 3-phosphate [cytosol]

3. 2-Acyl-sn-glycero-3-phosphoethanolamine (n-C14:1) transporter via facilitated diffusion (periplasm)
   2-Acyl-sn-glycero-3-phosphoethanolamine (n-C14:1) [periplasm] -> 2-Acyl-sn-glycero-3-phosphoethanolamine (n-C14:1) [cytosol]

4. 2-Acyl-sn-glycero-3-phosphoglycerol (n-C12:0) transporter via facilitated diffusion (periplasm)
   2-Acyl-sn-glycero-3-phosphoglycerol (n-C12:0) [periplasm] -> 2-Acyl-sn-glycero-3-phosphoglycerol (n-C12:0) [cytosol]

5. 2-Acyl-sn-glycero-3-phosphoglycerol (n-C14:0) transporter via facilitated diffusion (periplasm)
   2-Acyl-sn-glycero-3-phosphoglycerol (n-C14:0) [periplasm] -> 2-Acyl-sn-glycero-3-phosphoglycerol (n-C14:0) [cytosol]

6. 2-Acyl-sn-glycero-3-phosphoglycerol (n-C14:1) transporter via facilitated diffusion (periplasm)
   2-Acyl-sn-glycero-3-phosphoglycerol (n-C14:1) [periplasm] -> 2-Acyl-sn-glycero-3-phosphoglycerol (n-C14:1) [cytosol]

7. 2-Acyl-sn-glycero-3-phosphoglycerol (n-C16:0) transporter via facilitated diffusion (periplasm)
   2-Acyl-sn-glycero-3-phosphoglycerol (n-C16:0) [periplasm] -> 2-Acyl-sn-glycero-3-phosphoglycerol (n-C16:0) [cytosol]

8. 2-Acyl-sn-glycero-3-phosphoglycerol (n-C16:1) transporter via facilitated diffusion (periplasm)
   2-Acyl-sn-glycero-3-phosphoglycerol (n-C16:1) [periplasm] -> 2-Acyl-sn-glycero-3-phosphoglycerol (n-C16:1) [cytosol]

9. 2-Acyl-sn-glycero-3-phosphoglycerol (n-C18:0) transporter via facilitated diffusion (periplasm)
   2-Acyl-sn-glycero-3-phosphoglycerol (n-C18:0) [periplasm] -> 2-Acyl-sn-glycero-3-phosphoglycerol (n-C18:0) [cytosol]

10. 2-Acyl-sn-glycero-3-phosphoglycerol (n-C18:1) transporter via facilitated diffusion (periplasm)
   2-Acyl-sn-glycero-3-phosphoglycerol (n-C18:1) [periplasm] -> 2-Acyl-sn-glycero-3-phosphoglycerol (n-C18:1) [cytosol]

11. 2-oxobutanoate transport out via proton symport (periplasm)
   2-Oxobutanoate [cytosol] + H+ [cytosol] -> H+ [periplasm] + 2-Oxobutanoate [periplasm]

12. Acetoacetate transport via proton symport  (periplasm)
   Acetoacetate [periplasm] + H+ [periplasm] <-> Acetoacetate [cytosol] + H+ [cytosol]
   Genes: WP_033956022.1

13. D-alanyl-D-alanine (DalaDala) transport via ABC system (periplasm)
   ATP [cytosol] + H2O [cytosol] + D-Alanyl-D-alanine [periplasm] -> ADP [cytosol] + D-Alanyl-D-alanine [cytosol] + H+ [cytosol] + Phosphate [cytosol]

14. L-aspartate transport in via proton symport (periplasm)
   L-Aspartate [periplasm] + H+ [periplasm] -> L-Aspartate [cytosol] + H+ [cytosol]
   Genes: WP_033958281.1

15. Butanol transport via proton symport (periplasm)
   H+ [periplasm] + Butanol [periplasm] <-> H+ [cytosol] + Butanol [cytosol]

16. Butyrate transport via proton symport, reversible (periplasm)
   Butyrate (n-C4:0) [periplasm] + H+ [periplasm] <-> Butyrate (n-C4:0) [cytosol] + H+ [cytosol]
   Genes: WP_033956022.1

17. L-Cysteinylglycine (Cys-Gly) transport via ABC system (periplasm)
   ATP [cytosol] + H2O [cytosol] + Cys-Gly [periplasm] -> ADP [cytosol] + Cys-Gly [cytosol] + H+ [cytosol] + Phosphate [cytosol]

18. CO2 transporter via diffusion (periplasm)
   CO2 [periplasm] <-> CO2 [cytosol]
   Genes: none (spontaneous)

19. D-alanine transport in via proton symport (periplasm)
   D-Alanine [periplasm] + H+ [periplasm] -> D-Alanine [cytosol] + H+ [cytosol]

20. Ethanol reversible transport via diffusion (periplasm)
   Ethanol [periplasm] <-> Ethanol [cytosol]
   Genes: none (spontaneous)

21. Fatty-acid--CoA ligase (isobutanoate transport via vectoral Co-A coupling)
   ATP [cytosol] + Coenzyme A [cytosol] + H+ [periplasm] + Isobutyrate [periplasm] -> AMP [cytosol] + H+ [cytosol] + Diphosphate [cytosol] + Isobutyryl-CoA [cytosol]

22. Iron (II) transport via ABC system (GTP) (periplasm)
   GTP [cytosol] + H2O [cytosol] + Fe2+ [periplasm] -> Fe2+ [cytosol] + GDP [cytosol] + H+ [cytosol] + Phosphate [cytosol]
   Genes: WP_033960871.1

23. Iron (III) transport via ABC system (GTP) (periplasm)
   GTP [cytosol] + H2O [cytosol] + Fe3+ [periplasm] -> Fe3+ [cytosol] + GDP [cytosol] + H+ [cytosol] + Phosphate [cytosol]
   Genes: WP_033960871.1

24. L-glutamate transport via proton symport, reversible (periplasm)
   L-Glutamate [periplasm] + H+ [periplasm] <-> L-Glutamate [cytosol] + H+ [cytosol]
   Genes: WP_033958281.1

25. Glycerol transport via channel (periplasm)
   Glycerol [cytosol] <-> Glycerol [periplasm]
   Genes: none (spontaneous)

26. H2O transport via diffusion (periplasm)
   H2O [periplasm] <-> H2O [cytosol]
   Genes: WP_033960965.1 or WP_033961755.1 (can also be spontaneous)

27. Hexanoate transport via proton symport, reversible (periplasm)
   H+ [periplasm] + Hexanoate (n-C6:0) [periplasm] <-> H+ [cytosol] + Hexanoate (n-C6:0) [cytosol]
   Genes: WP_033956022.1

28. L-isoleucine reversible transport via proton symport (periplasm)
   H+ [periplasm] + L-Isoleucine [periplasm] <-> H+ [cytosol] + L-Isoleucine [cytosol]
   Genes: WP_033959381.1

29. KDO(2)-lipid IV A transport via ABC system (periplasm)
   ATP [cytosol] + H2O [cytosol] + KDO(2)-lipid IV(A) [cytosol] -> ADP [cytosol] + H+ [cytosol] + Phosphate [cytosol] + KDO(2)-lipid IV(A) [periplasm]
   Genes: WP_033956715.1 or WP_033961571.1

30. L-alanyl-L-glutamate transport in via proton symport (periplasm)
   L-alanine-L-glutamate [periplasm] + H+ [periplasm] -> L-alanine-L-glutamate [cytosol] + H+ [cytosol]
   Genes: WP_033960056.1 or WP_033960057.1

31. L-leucine reversible transport via proton symport (periplasm)
   H+ [periplasm] + L-Leucine [periplasm] <-> H+ [cytosol] + L-Leucine [cytosol]
   Genes: WP_033959381.1

32. L-lysine transport out via proton antiport (cytoplasm to periplasm)
   L-Lysine [cytosol] + H+ [periplasm] -> H+ [cytosol] + L-Lysine [periplasm]
   Genes: WP_081988152.1

33. Methanol reversible transport via diffusion (periplasm)
   Methanol [periplasm] <-> Methanol [cytosol]
   Genes: none (spontaneous)

34. Oxalate:Formate antiporter (periplasm)
   Formate [cytosol] + Oxalate [periplasm] <-> Oxalate [cytosol] + Formate [periplasm]

35. Phosphatidate transport via ABC system (n-C16:1, periplasm)
   ATP [cytosol] + H2O [cytosol] + 1,2-dihexadec-9-enoyl-sn-glycerol 3-phosphate [cytosol] -> ADP [cytosol] + H+ [cytosol] + Phosphate [cytosol] + 1,2-dihexadec-9-enoyl-sn-glycerol 3-phosphate [periplasm]
   Genes: WP_033956715.1 or WP_033961571.1

36. Phosphatidylethanolamine transport via ABC system (n-C12:0, periplasm)
   ATP [cytosol] + H2O [cytosol] + Phosphatidylethanolamine (didodecanoyl, n-C12:0) [cytosol] -> ADP [cytosol] + H+ [cytosol] + Phosphate [cytosol] + Phosphatidylethanolamine (didodecanoyl, n-C12:0) [periplasm]
   Genes: WP_033956715.1 or WP_033961571.1 or WP_033962095.1

37. Phosphatidylethanolamine transport via ABC system (n-C14:0, periplasm)
   ATP [cytosol] + H2O [cytosol] + Phosphatidylethanolamine (ditetradecanoyl, n-C14:0) [cytosol] -> ADP [cytosol] + H+ [cytosol] + Phosphate [cytosol] + Phosphatidylethanolamine (ditetradecanoyl, n-C14:0) [periplasm]
   Genes: WP_033956715.1 or WP_033961571.1

38. Phosphatidylethanolamine transport via ABC system (n-C14:1, periplasm)
   ATP [cytosol] + H2O [cytosol] + Phosphatidylethanolamine (ditetradec-7-enoyl, n-C14:1) [cytosol] -> ADP [cytosol] + H+ [cytosol] + Phosphate [cytosol] + Phosphatidylethanolamine (ditetradec-7-enoyl, n-C14:1) [periplasm]
   Genes: WP_033956715.1 or WP_033961571.1

39. Phosphatidylethanolamine transport via ABC system (n-C16:0, periplasm)
   ATP [cytosol] + H2O [cytosol] + Phosphatidylethanolamine (dihexadecanoyl, n-C16:0) [cytosol] -> ADP [cytosol] + H+ [cytosol] + Phosphate [cytosol] + Phosphatidylethanolamine (dihexadecanoyl, n-C16:0) [periplasm]
   Genes: WP_033956715.1 or WP_033961571.1 or WP_033962095.1

40. Phosphatidylethanolamine transport via ABC system (n-C16:1, periplasm)
   ATP [cytosol] + H2O [cytosol] + Phosphatidylethanolamine (dihexadec-9enoyl, n-C16:1) [cytosol] -> ADP [cytosol] + H+ [cytosol] + Phosphate [cytosol] + Phosphatidylethanolamine (dihexadec-9enoyl, n-C16:1) [periplasm]
   Genes: WP_033956715.1 or WP_033961571.1 or WP_033962095.1

41. Phosphatidylethanolamine transport via ABC system (n-C18:0, periplasm)
   ATP [cytosol] + H2O [cytosol] + Phosphatidylethanolamine (dioctadecanoyl, n-C18:0) [cytosol] -> ADP [cytosol] + H+ [cytosol] + Phosphate [cytosol] + Phosphatidylethanolamine (dioctadecanoyl, n-C18:0) [periplasm]
   Genes: WP_033956715.1 or WP_033961571.1 or WP_033962095.1

42. Phosphatidylethanolamine transport via ABC system (n-C18:1, periplasm)
   ATP [cytosol] + H2O [cytosol] + Phosphatidylethanolamine (dioctadec-11-enoyl, n-C18:1) [cytosol] -> ADP [cytosol] + H+ [cytosol] + Phosphate [cytosol] + Phosphatidylethanolamine (dioctadec-11-enoyl, n-C18:1) [periplasm]
   Genes: WP_033956715.1 or WP_033961571.1 or WP_033962095.1

43. Phosphatidylglycerol transport via ABC system (n-C12:0, periplasm)
   ATP [cytosol] + H2O [cytosol] + Phosphatidylglycerol (didodecanoyl, n-C12:0) [cytosol] -> ADP [cytosol] + H+ [cytosol] + Phosphate [cytosol] + Phosphatidylglycerol (didodecanoyl, n-C12:0) [periplasm]
   Genes: WP_033956715.1 or WP_033961571.1

44. Phosphatidylglycerol transport via ABC system (n-C14:0, periplasm)
   ATP [cytosol] + H2O [cytosol] + Phosphatidylglycerol (ditetradecanoyl, n-C14:0) [cytosol] -> ADP [cytosol] + H+ [cytosol] + Phosphate [cytosol] + Phosphatidylglycerol (ditetradecanoyl, n-C14:0) [periplasm]
   Genes: WP_033956715.1 or WP_033961571.1

45. Phosphatidylglycerol transport via ABC system (n-C14:1, periplasm)
   ATP [cytosol] + H2O [cytosol] + Phosphatidylglycerol (ditetradec-7-enoyl, n-C14:1) [cytosol] -> ADP [cytosol] + H+ [cytosol] + Phosphate [cytosol] + Phosphatidylglycerol (ditetradec-7-enoyl, n-C14:1) [periplasm]
   Genes: WP_033956715.1 or WP_033961571.1

46. Phosphatidylglycerol transport via ABC system (n-C16:0, periplasm)
   ATP [cytosol] + H2O [cytosol] + Phosphatidylglycerol (dihexadecanoyl, n-C16:0) [cytosol] -> ADP [cytosol] + H+ [cytosol] + Phosphate [cytosol] + Phosphatidylglycerol (dihexadecanoyl, n-C16:0) [periplasm]
   Genes: WP_033956715.1 or WP_033961571.1

47. Phosphatidylglycerol transport via ABC system (n-C16:1, periplasm)
   ATP [cytosol] + H2O [cytosol] + Phosphatidylglycerol (dihexadec-9-enoyl, n-C16:1) [cytosol] -> ADP [cytosol] + H+ [cytosol] + Phosphate [cytosol] + Phosphatidylglycerol (dihexadec-9-enoyl, n-C16:1) [periplasm]
   Genes: WP_033956715.1 or WP_033961571.1

48. Phosphatidylglycerol transport via ABC system (n-C18:0, periplasm)
   ATP [cytosol] + H2O [cytosol] + Phosphatidylglycerol (dioctadecanoyl, n-C18:0) [cytosol] -> ADP [cytosol] + H+ [cytosol] + Phosphate [cytosol] + Phosphatidylglycerol (dioctadecanoyl, n-C18:0) [periplasm]
   Genes: WP_033956715.1 or WP_033961571.1

49. Phosphatidylglycerol transport via ABC system (n-C18:1, periplasm)
   ATP [cytosol] + H2O [cytosol] + Phosphatidylglycerol (dioctadec-11-enoyl, n-C18:1) [cytosol] -> ADP [cytosol] + H+ [cytosol] + Phosphate [cytosol] + Phosphatidylglycerol (dioctadec-11-enoyl, n-C18:1) [periplasm]
   Genes: WP_033956715.1 or WP_033961571.1

50. Protoheme transport via ABC system (periplasm), EC 3.6.3.41
   ATP [cytosol] + H2O [cytosol] + Protoheme [cytosol] -> ADP [cytosol] + H+ [cytosol] + Phosphate [cytosol] + Protoheme [periplasm]
   Genes: WP_033955921.1 and WP_033956285.1 and WP_033960674.1

51. Inorganic diphosphatase (one proton translocation) (periplasm), EC 3.6.1.1
   H2O [cytosol] + Diphosphate [cytosol] -> 2 Phosphate [cytosol] + H+ [periplasm]
   Genes: WP_033961206.1

52. Na+/Propionate symporter (periplasm)
   Sodium [periplasm] + Propionate (n-C3:0) [periplasm] -> Sodium [cytosol] + Propionate (n-C3:0) [cytosol]
   Genes: WP_033962223.1

53. L-Prolinylglycine (Pro-Gly) transport via ABC system (periplasm)
   ATP [cytosol] + H2O [cytosol] + L-Prolinylglycine [periplasm] -> ADP [cytosol] + H+ [cytosol] + Phosphate [cytosol] + L-Prolinylglycine [cytosol]

54. Na+/Proline-L symporter (periplasm)
   Sodium [periplasm] + L-Proline [periplasm] -> Sodium [cytosol] + L-Proline [cytosol]
   Genes: WP_033962223.1

55. Salmochelin S4 transport via ABC system periplasm
   ATP [cytosol] + H2O [cytosol] + Salmochelin-S4 [cytosol] -> ADP [cytosol] + H+ [cytosol] + Phosphate [cytosol] + Salmochelin-S4 [periplasm]
   Genes: WP_033958335.1

56. Taurine transport via ABC system (periplasm), EC 3.6.3.36
   ATP [cytosol] + H2O [cytosol] + Taurine [periplasm] -> ADP [cytosol] + H+ [cytosol] + Phosphate [cytosol] + Taurine [cytosol]

57. L-valine reversible transport via proton symport (periplasm)
   H+ [periplasm] + L-Valine [periplasm] <-> H+ [cytosol] + L-Valine [cytosol]
   Genes: WP_033959381.1

58. D-arabinose transport via proton symport (periplasm)
   H+ [periplasm] + D Arabinose [periplasm] -> H+ [cytosol] + D Arabinose [cytosol]

59. D-arabinose transport via proton antiport (periplasm)
   H+ [periplasm] + D Arabinose [cytosol] -> H+ [cytosol] + D Arabinose [periplasm]
   Genes: WP_033957945.1

60. Indole transport via proton symport, irreversible (periplasm)
   H+ [cytosol] + Indole [cytosol] -> H+ [periplasm] + Indole [periplasm]
   Genes: WP_033957661.1 or WP_033957962.1

61. Indole transport via proton symport, reversible (periplasm)
   H+ [periplasm] + Indole [periplasm] <-> H+ [cytosol] + Indole [cytosol]

62. Melibiose transport in via symport (periplasm)
   H+ [periplasm] + Melibiose [periplasm] -> H+ [cytosol] + Melibiose [cytosol]
   Genes: WP_081988195.1

63. Melibiose transport in via antiport (periplasm)
   Melibiose [cytosol] + H+ [periplasm] -> H+ [cytosol] + Melibiose [periplasm]